2-deoxy-D-ribose 1-phosphate degradation in Penelope pileata

Class: Carbohydrate degradation. Proteins placed by automatic annotation (unreviewed entries).

Sub-pathway: D-glyceraldehyde 3-phosphate and acetaldehyde from 2-deoxy-alpha-D-ribose 1-phosphate
Step 2 of 2: deoxyribose-phosphate aldolase (EC 4.1.2.4). Genes: Dera (PENPIL_R08793, A0A851PC65)
  2-deoxy-D-ribose 5-phosphate = D-glyceraldehyde 3-phosphate + acetaldehyde [RHEA:12821]
